Threonine and Lysine Metabolism in Amphiplicatus metriothermophilus CGMCC 1 12710
Subsystem of EMBL GEMs Amphiplicatus metriothermophilus CGMCC 1 12710, a genome-scale metabolic model of Amphiplicatus metriothermophilus CGMCC 1 12710. It holds 13 reactions and 16 genes.
The model file names no subsystems; reactions are grouped by the subsystem or pathway that their identifiers have in BiGG, VMH, KEGG or MetaCyc, so a group may be only a fragment of its pathway.

1. Aspartate kinase, EC 2.7.2.4
   L-Aspartate + ATP <=> 4-Phospho-L-aspartate + ADP  (cytosol)
   Genes: WP_089410842.1 or WP_089412093.1

2. Aspartate-semialdehyde dehydrogenase, EC 1.2.1.11
   L-Aspartate 4-semialdehyde + NADP+ + Phosphate <=> 4-Phospho-L-aspartate + H+ + NADPH  (cytosol)
   Genes: WP_089411245.1

3. L-allo-threonine dehydrogenase, EC 1.1.1.381
   L-Allo-threonine + NADP+ <=> L-2-Amino-3-oxobutanoate + H+ + NADPH  (cytosol)
   Genes: WP_089411053.1

4. Homoserine dehydrogenase (NADPH), EC 1.1.1.3
   L-Homoserine + NADP+ <=> L-Aspartate 4-semialdehyde + H+ + NADPH  (cytosol)
   Genes: WP_089411519.1

5. Dihydrodipicolinate synthase
   L-Aspartate 4-semialdehyde + Pyruvate => 2,3-Dihydrodipicolinate + H+ + 2 H2O  (cytosol)
   Genes: WP_089411593.1 or WP_089412038.1

6. Dihydrodipicolinate reductase (NADPH), EC 1.3.1.26
   2,3-Dihydrodipicolinate + H+ + NADPH => NADP+ + 2,3,4,5-Tetrahydrodipicolinate  (cytosol)
   Genes: WP_089411012.1

7. Tetrahydrodipicolinate succinylase, EC 2.3.1.117
   H2O + Succinyl-CoA + 2,3,4,5-Tetrahydrodipicolinate => CoA + N-Succinyl-2-L-amino-6-oxoheptanedioate  (cytosol)
   Genes: WP_089412080.1

8. Succinyldiaminopimelate transaminase, EC 2.6.1.17
   2-Oxoglutarate + N-Succinyl-LL-2,6-diaminoheptanedioate <=> L-Glutamate + N-Succinyl-2-L-amino-6-oxoheptanedioate  (cytosol)
   Genes: WP_089413130.1

9. Homoserine kinase, EC 2.7.1.39
   ATP + L-Homoserine => ADP + H+ + O-Phospho-L-homoserine  (cytosol)
   Genes: WP_089411697.1

10. Threonine synthase, EC 4.2.3.1
   H2O + O-Phospho-L-homoserine => Phosphate + L-Threonine  (cytosol)
   Genes: WP_089411691.1 or WP_089412229.1

11. Succinyl-diaminopimelate desuccinylase, EC 3.5.1.18
   H2O + N-Succinyl-LL-2,6-diaminoheptanedioate => LL-2,6-Diaminoheptanedioate + Succinate  (cytosol)
   Genes: WP_089411161.1

12. Diaminopimelate epimerase, EC 5.1.1.7
   LL-2,6-Diaminoheptanedioate <=> Meso-2,6-Diaminoheptanedioate  (cytosol)
   Genes: WP_089411228.1

13. Diaminopimelate decarboxylase, EC 4.1.1.20
   Meso-2,6-Diaminoheptanedioate + H+ => CO2 + L-Lysine  (cytosol)
   Genes: WP_089411375.1

Genes: WP_089411245.1, WP_089410842.1, WP_089412093.1, WP_089411053.1, WP_089411375.1, WP_089411228.1, WP_089411012.1, WP_089411593.1, WP_089412038.1, WP_089411519.1, WP_089411697.1, WP_089411161.1, WP_089413130.1, WP_089412080.1, WP_089411691.1, WP_089412229.1